MapMan bin: RNA biosynthesis > DNA-dependent RNA polymerase (Pol) complexes > Pol II catalytic components > subunit 1
Species: Daucus carota
Database: MapMan bin assignment (PLAZA 5.0)
Identifier: 15.1.2.1
Parent bin: RNA biosynthesis > DNA-dependent RNA polymerase (Pol) complexes > Pol II catalytic components

Genes assigned to this bin (1):
- DCAR_016740
